Pathway: ATP-dependent chromatin remodeling - Apaloderma vittatum (bar-tailed trogon)
KEGG pathway avit03082
Organism: Apaloderma vittatum (bar-tailed trogon) (Eukaryotes > Animals > Birds > other Telluraves)
Genes are placed on KEGG's reference pathway by orthology. The organism may not use every step.
Only part of this genome's gene assignments is listed here.
Class: Genetic Information Processing > Chromosome

Genes:
- POLE3 (104268424): DNA polymerase epsilon subunit 3 [K02326; EC 2.7.7.7]
- RUVBL1 (104277794): RuvB-like protein 1 [K04499; EC 5.6.2.4]
- UCHL5 (104268709): ubiquitin carboxyl-terminal hydrolase L5 [K05610; EC 3.4.19.12]
- 104268866: actin, cytoplasmic 1 isoform X1 [K05692]
- 104269571: actin, cytoplasmic type 5 isoform X1 [K05692]
- HDAC2 (104270888): histone deacetylase 1/2 [K06067; EC 3.5.1.98]
- HDAC1 (104272814): histone deacetylase 1/2 [K06067; EC 3.5.1.98]
- TRRAP (104274716): LOW QUALITY PROTEIN: transformation\/transcription domain-associated protein [K08874]
- YY1 (104273397): transcriptional repressor protein YY1 [K09201]
- RBBP4 (104271039): histone-binding protein RBBP4 [K10752]
- 104269463: histone H2A.Z [K11251]
- 104273140: histone H2A, sperm-like [K11251]
- 104276262: core histone macro-H2A.1 isoform X1 [K11251]
- 104278285: histone H2A.J [K11251]
- 104278806: core histone macro-H2A.2 [K11251]
- 104280070: LOW QUALITY PROTEIN: histone H2A-like [K11251]
- ING3 (104277642): inhibitor of growth protein 3 [K11319]
- EP400 (104267329): E1A-binding protein p400 [K11320; EC 5.6.2.-]
- BRD8 (104279930): bromodomain-containing protein 8 [K11321]
- EPC2 (104268166): enhancer of polycomb-like protein [K11322]
- EPC1 (104270837): enhancer of polycomb-like protein [K11322]
- DMAP1 (104273797): DNA methyltransferase 1-associated protein 1 [K11324]
- MORF4L1 (104280797): mortality factor 4-like protein 1 [K11339]
- ACTL6A (104269054): actin-like protein 6A [K11340]
- YEATS4 (104273917): YEATS domain-containing protein 4 [K11341]
- MRGBP (104267459): MRG-binding protein [K11343]
- 104270168: methyl-CpG-binding domain protein 2 [K11590]
- MBD3 (104276949): methyl-CpG-binding domain protein 3 [K11591]
- 104272629: chromodomain-helicase-DNA-binding protein 4 [K11643; EC 5.6.2.-]
- SMARCB1 (104278396): SWI/SNF-related matrix-associated actin-dependent regulator of chromatin subfamily B member 1 [K11648]
- SMARCC1 (104277605): SWI\/SNF complex subunit SMARCC1 [K11649]
- SMARCD3 (104272114): SWI\/SNF-related matrix-associated actin-dependent regulator of chromatin subfamily D member 3 [K11650]
- SMARCD2 (104275504): SWI\/SNF-related matrix-associated actin-dependent regulator of chromatin subfamily D member 2 [K11650]
- SMARCD1 (104276037): SWI\/SNF-related matrix-associated actin-dependent regulator of chromatin subfamily D member 1 [K11650]
- SMARCE1 (104275545): LOW QUALITY PROTEIN: SWI\/SNF-related matrix-associated actin-dependent regulator of chromatin subfamily E member 1 [K11651]
- ARID1A (104277051): AT-rich interactive domain-containing protein 1A [K11653]
- 104268289: SWI\/SNF-related matrix-associated actin-dependent regulator of chromatin subfamily A member 5 [K11654; EC 5.6.2.-]
- BAZ1A (104273195): bromodomain adjacent to zinc finger domain protein 1A [K11655]
- CHRAC1 (104270637): chromatin accessibility complex protein 1 [K11656]
- 104280006: histone-binding protein RBBP7 [K11659]
- MTA1 (104275105): metastasis-associated protein MTA1 [K11660]
- MTA3 (104279142): metastasis-associated protein MTA3 [K11660]
- ACTR6 (104267074): actin-related protein 6 [K11662]
- INO80 (104270133): chromatin-remodeling ATPase INO80 [K11665; EC 5.6.2.-]
- INO80C (104270108): INO80 complex subunit C [K11667]
- INO80D (104281365): INO80 complex subunit D [K11668]
- NFRKB (104270799): nuclear factor related to kappa-B-binding protein [K11671]
- ACTR5 (104270920): actin-related protein 5 [K11672]
- ACTR8 (104274925): actin-related protein 8 [K11673]
- BRD7 (104267790): bromodomain-containing protein 7 [K11723]
- 104270884: SWI/SNF-related matrix-associated actin-dependent regulator of chromatin subfamily A member 1 [K11727; EC 5.6.2.-]
- BPTF (104271246): nucleosome-remodeling factor subunit BPTF [K11728]
- PBRM1 (104271431): protein polybromo-1 isoform X1 [K11757]
- 104276726: LOW QUALITY PROTEIN: AT-rich interactive domain-containing protein 2-like [K11765]
- SS18 (104268874): protein SSXT [K15623]
- SS18L1 (104279446): protein SSXT [K15623]
- BRD9 (104274368): bromodomain-containing protein 9 [K22184]
- PHF10 (104278095): BRG1-associated factor 45A [K22197]
- 104280590: zinc finger protein neuro-d4/cer-d4 [K22198]
- GATAD2B (104278903): transcriptional repressor p66-beta [K23194]
- GATAD2A (104279557): transcriptional repressor p66-alpha isoform X1 [K23194]
- PHF6 (104276494): PHD finger protein 6 isoform X1 [K23310]
- BCL7A (104269282): B-cell CLL/lymphoma 7 protein [K25605]
- 104269923: B-cell CLL/lymphoma 7 protein [K25605]
- CECR2 (104281209): cat eye syndrome critical region protein 2 [K25830]
- CDK2AP1 (104269666): cyclin-dependent kinase 2-associated protein 1 [K26454]
